# Methane metabolism - Natranaerobius thermophilus
KEGG pathway nth00680
Organism: Natranaerobius thermophilus (Prokaryotes > Bacteria > Clostridia > Natranaerobius)
Derived from the reference map by orthology, which does not show that the pathway is active here.
Class: Metabolism > Energy metabolism

Formaldehyde assimilation, ribulose monophosphate pathway (module M00345, partly present)
1. D-Ribulose 5-phosphate + Formaldehyde => D-arabino-Hex-3-ulose 6-phosphate. Reaction R05338. No gene is listed for this step.
2. D-arabino-Hex-3-ulose 6-phosphate => D-Fructose 6-phosphate. Reaction R05339. No gene is listed for this step.
3. D-Fructose 6-phosphate => D-Fructose 1,6-bisphosphate. ATP + D-Fructose 6-phosphate <=> ADP + D-Fructose 1,6-bisphosphate (R00756, EC 2.7.1.11). Catalysed by 6-phosphofructokinase 1: Nther_2004.
4. D-Fructose 1,6-bisphosphate <=> D-Glyceraldehyde 3-phosphate. D-Fructose 1,6-bisphosphate <=> Glycerone phosphate + D-Glyceraldehyde 3-phosphate (R01068, EC 4.1.2.13). Catalysed by fructose 1,6-bisphosphate aldolase/phosphatase: Nther_2722; fructose-bisphosphate aldolase, class II: Nther_2878.

Further reactions
  Glycine => L-Serine. 5,10-Methylenetetrahydrofolate + Glycine + H2O <=> Tetrahydrofolate + L-Serine (R00945, EC 2.1.2.1). Catalysed by glycine hydroxymethyltransferase: Nther_2858.
  2-Phospho-D-glycerate <=> Phosphoenolpyruvate. 2-Phospho-D-glycerate <=> Phosphoenolpyruvate + H2O (R00658, EC 4.2.1.11). Catalysed by enolase 1/2/3: Nther_2015.
  Coenzyme M 7-mercaptoheptanoylthreonine-phosphate heterodisulfide => Coenzyme B + Coenzyme M. Coenzyme B + Coenzyme M + 2 Oxidized ferredoxin <=> Coenzyme M 7-mercaptoheptanoylthreonine-phosphate heterodisulfide + 2 Reduced ferredoxin + 2 H+ (R11931, EC 1.8.7.3). Catalysed by heterodisulfide reductase subunit A2: Nther_2662; heterodisulfide reductase subunit B2: Nther_2664; heterodisulfide reductase subunit C2: Nther_2663.
  Coenzyme M 7-mercaptoheptanoylthreonine-phosphate heterodisulfide => Coenzyme B + Coenzyme M. Coenzyme B + Coenzyme M + 2 Coenzyme F420 + 2 Reduced ferredoxin + 2 H+ <=> Coenzyme M 7-mercaptoheptanoylthreonine-phosphate heterodisulfide + 2 Reduced coenzyme F420 + 2 Oxidized ferredoxin (R11928, EC 1.8.98.4). Catalysed by heterodisulfide reductase subunit A2: Nther_2662; heterodisulfide reductase subunit B2: Nther_2664; heterodisulfide reductase subunit C2: Nther_2663.
  Coenzyme M 7-mercaptoheptanoylthreonine-phosphate heterodisulfide => Coenzyme B + Coenzyme M. Coenzyme B + Coenzyme M + 2 Reduced ferredoxin + 2 H+ <=> Coenzyme M 7-mercaptoheptanoylthreonine-phosphate heterodisulfide + 2 Oxidized ferredoxin + 2 Hydrogen (R11943, EC 1.8.98.5). Catalysed by heterodisulfide reductase subunit A2: Nther_2662; heterodisulfide reductase subunit B2: Nther_2664; heterodisulfide reductase subunit C2: Nther_2663; F420-non-reducing hydrogenase iron-sulfur subunit: Nther_2661.
  Coenzyme M 7-mercaptoheptanoylthreonine-phosphate heterodisulfide => Coenzyme B + Coenzyme M. Coenzyme B + Coenzyme M + 2 Reduced ferredoxin + 2 CO2 + 2 H+ <=> Coenzyme M 7-mercaptoheptanoylthreonine-phosphate heterodisulfide + 2 Oxidized ferredoxin + 2 Formate (R11944, EC 1.8.98.6). Catalysed by heterodisulfide reductase subunit A2: Nther_2662; heterodisulfide reductase subunit B2: Nther_2664; heterodisulfide reductase subunit C2: Nther_2663; F420-non-reducing hydrogenase iron-sulfur subunit: Nther_2661.
  Acetate <=> Acetyl phosphate. ATP + Acetate <=> ADP + Acetyl phosphate (R00315, EC 2.7.2.1). Catalysed by acetate kinase: Nther_2303.
  Acetyl phosphate <=> Acetyl-CoA. Acetyl-CoA + Orthophosphate <=> CoA + Acetyl phosphate (R00230, EC 2.3.1.8). Catalysed by phosphate acetyltransferase: Nther_1614.
  Coenzyme F420-0 => Coenzyme F420-1. Coenzyme F420-0 + GTP + L-Glutamate <=> Coenzyme F420-1 + GDP + Orthophosphate (R09399, EC 6.3.2.31). Catalysed by coenzyme F420-0:L-glutamate ligase / coenzyme F420-1:gamma-L-glutamate ligase: Nther_0628.
  Coenzyme F420-1 => Coenzyme F420. Coenzyme F420-1 + GTP + L-Glutamate <=> Coenzyme F420 + GDP + Orthophosphate (R09400, EC 6.3.2.34). Catalysed by coenzyme F420-0:L-glutamate ligase / coenzyme F420-1:gamma-L-glutamate ligase: Nther_0628.
  D-Fructose 1,6-bisphosphate => D-Fructose 6-phosphate. D-Fructose 1,6-bisphosphate + H2O <=> D-Fructose 6-phosphate + Orthophosphate (R00762, EC 3.1.3.11). Catalysed by fructose 1,6-bisphosphate aldolase/phosphatase: Nther_2722; fructose-1,6-bisphosphatase II: Nther_2876.
  CO2 <=> CO. CO + H2O + 2 Oxidized ferredoxin <=> CO2 + 2 Reduced ferredoxin + 2 H+ (R07157, EC 1.2.7.4). Catalysed by anaerobic carbon-monoxide dehydrogenase iron sulfur subunit: Nther_2056; anaerobic carbon-monoxide dehydrogenase catalytic subunit: Nther_0860.
  L-Serine => 5,10-Methylenetetrahydromethanopterin. L-Serine + 5,6,7,8-Tetrahydromethanopterin <=> 5,10-Methylenetetrahydromethanopterin + Glycine + H2O (R09099, EC 2.1.2.1). Catalysed by glycine hydroxymethyltransferase: Nther_2858.
  2-Phospho-D-glycerate <=> 3-Phospho-D-glycerate (R01518, EC 5.4.2.12). Catalysed by 2,3-bisphosphoglycerate-independent phosphoglycerate mutase: Nther_2016.
  CO2 => Formate. Formate + NADP+ <=> CO2 + NADPH + H+ (R00134, EC 1.17.1.10). Catalysed by formate dehydrogenase (NADP+) alpha subunit: Nther_0100.
  Formate => CO2. Formate + NAD+ <=> H+ + CO2 + NADH (R00519, EC 1.17.1.9). Catalysed by formate dehydrogenase major subunit: Nther_2590, Nther_2591; formate dehydrogenase iron-sulfur subunit: Nther_2592.
